# Tfec
Organism: Mus musculus (translated from human by orthology)
Evidence: text mining, prediction, high-throughput screens or automatic expansion of pathway diagrams; not curated as such by hand
Identifier: Q9WTW4
Protein name: Transcription factor EC

Text-mined or predicted regulation:
- Ets2 (Protein C-ets-2) induces transcription of Tfec [ExTRI, RegNetwork, TRED, DoRothEA confidence D; PMID 9973413]
- Transcription factors without a cited paper, each regulates transcription of Tfec: Ctcf [ENCODE-distal, PAZAR, DoRothEA confidence D]; E2f1, Fos, Foxa1, Gata2, Hif1a, Tp53 [PAZAR, DoRothEA confidence D]; Gtf2b, Hhex, Lhx2, Otx2, Sox2, Spib, Stat1, Terf2, Zfp273, Zfp457, Zfp58, Zfp595, Zfp708, Zfp738, Zfp85, Znf728 [ReMap, DoRothEA confidence D]; Nanog, Pou5f1, Rad21 [ENCODE-distal]; Runx1 [ARACNe-GTEx, PAZAR, DoRothEA confidence D]